Gluconeogenesis in Larkinella arboricola

Class: Carbohydrate biosynthesis. Proteins placed by automatic annotation (unreviewed entries).

Member: glucose-6-phosphate isomerase (EC 5.3.1.9). Genes: pgi (LX87_01565, A0A327X168)
  alpha-D-glucose 6-phosphate = beta-D-fructose 6-phosphate [RHEA:11816]
Member: triose-phosphate isomerase (EC 5.3.1.1). Genes: tpiA (LX87_02983, A0A327X0D1)
  D-glyceraldehyde 3-phosphate = dihydroxyacetone phosphate [RHEA:18585]
Member: phosphoenolpyruvate carboxykinase (ATP) (EC 4.1.1.49). Genes: pckA (LX87_04027, A0A327WR85)
  oxaloacetate + ATP = phosphoenolpyruvate + ADP + CO2 [RHEA:18617]
Member: pyruvate carboxylase (EC 6.4.1.1). Genes: LX87_05158 (A0A327WLC5)
  hydrogencarbonate + pyruvate + ATP = oxaloacetate + ADP + phosphate + H(+) [RHEA:20844]
